Clusters of the STRING functional association network
Organism: Hungatella hathewayi

Fatty acid biosynthesis: fabG_2, fabG1_1, CUO47757.1, fabH, acpP_3, fabK, fabD, fabG_4, fabF, accB, fabZ, accC, accD, CUO91379.1, slyA_2
Fatty acid metabolism, and Fatty acid synthase activity: fabH, acpP_3, fabK, fabD, fabG_4, fabF, accB, fabZ, accC, accD
Fatty acid synthase activity: fabH, fabD, fabF, fabZ, accD
Mixed, incl. acyl-CoA dehydrogenase activity, and Electron transfer flavoprotein domain: CUP16980.1, CUP17022.1, CUP17058.1, frc, CUP17157.1, etfB3, etfA3, fadK, CUP17293.1, CUP17311.1, CUP17344.1
acyl-CoA dehydrogenase activity, and Electron transfer flavoprotein domain: CUP17058.1, frc, CUP17157.1, etfB3, etfA3, fadK
Mixed, incl. Lactate racemase activity, and PurE domain: yvdP, CUO58003.1, maeB_2, CUO82958.1, purE_2, CUP47747.1, CUP47775.1
Mixed, incl. Polyketide synthase, enoylreductase domain, and KR domain: kbl, tdh, ltaE, thrC, CUP01353.1, CUP01426.1, fabG4, galE_3, kdgR_7, gutB_2
KR domain, and Lysine degradation: CUP01353.1, CUP01426.1, fabG4, galE_3, kdgR_7
Polyketide synthase, enoylreductase domain, and Aminotransferase, class-II, pyridoxal-phosphate binding site: kbl, tdh, ltaE, thrC, gutB_2
Diaminopimelate metabolic process, and Arginine metabolic process: asd, CUN59401.1, pepV, argH, dapL2, hom, lysC, dapB, dapA_2, thrA, SpeB, speG, CUO40601.1, arcB, CUO66068.1, pepQ_1, dapE_1, CUO66146.1, CUO66224.1, ridA_2, patB1_2, CUO66376.1, argD, argB, argJ, ypeA_2, argC, argG, dapA_4, CUO97291.1, dapF_1, CUO98604.1, dapF_2, dapL, ssnA, CUP12063.1, dpaL, dapE_2, ygeW, arcC1_1, arcC1_2, CUP45997.1, argE, lysA
Diaminopimelate metabolic process, and Arginine metabolic process: asd, CUN59401.1, pepV, argH, dapL2, hom, lysC, dapB, dapA_2, thrA, SpeB, speG, CUO40601.1, arcB, argD, argB, argJ, ypeA_2, argC, argG, dapA_4, CUO97291.1, dapF_1, CUO98604.1, dapF_2, dapL, ssnA, CUP12063.1, dpaL, dapE_2, ygeW, arcC1_1, arcC1_2, CUP45997.1, argE, lysA
Arginine metabolic process, and Peptidase M20, dimerisation domain: CUN59401.1, argH, SpeB, speG, arcB, argD, argB, argJ, ypeA_2, argC, argG, CUO97291.1, ssnA, CUP12063.1, dpaL, dapE_2, ygeW, arcC1_1, arcC1_2, CUP45997.1, argE
Arginine metabolic process: CUN59401.1, argH, arcB, argD, argB, argJ, ypeA_2, argC, argG, CUO97291.1, ygeW, arcC1_1, arcC1_2
Arginine biosynthesis: argH, argD, argB, argJ, argC, argG
Carbamate kinase, and Ornithine carbamoyltransferase activity: CUN59401.1, arcB, ygeW, arcC1_1, arcC1_2
Peptidase M20, dimerisation domain, and Propionate metabolic process: ssnA, CUP12063.1, dpaL, dapE_2, argE
rRNA-binding, and EFG, domain V: rpsL, rpsG, rplC, rplD, rplW, rplB, rpsS, rplV, rpsC, rplP, rpmC, rpsQ, rplN, rplX, rplE, rpsH, rplF, rplR, rpsE, rpmD, rplO, secY, map_1, CUN86145.1, infA, rpsD, rplM, rplA, rplJ, fusA_2, CUO70969.1
Diaminopimelate metabolic process, and Dipeptidase activity: asd, pepV, dapL2, hom, lysC, dapB, dapA_2, thrA, CUO40601.1, dapA_4, dapF_1, CUO98604.1, dapF_2, dapL, lysA
Monobactam biosynthesis, and Aspartate/homoserine dehydrogenase, NAD-binding: asd, hom, lysC, dapB, dapA_2, thrA, dapA_4, lysA
Mixed, incl. Diaminopimelate epimerase, DapF, and L,L-diaminopimelate aminotransferase activity: pepV, dapL2, CUO40601.1, dapF_1, CUO98604.1, dapF_2, dapL
rRNA-binding: rpsL, rpsG, rplC, rplD, rplW, rplB, rpsS, rplV, rpsC, rplP, rpmC, rpsQ, rplN, rplX, rplE, rpsH, rplF, rpsE, rpmD, CUN86145.1, infA, rpsD, rplM, rplA, rplJ, CUO70969.1
Creatinase, N-terminal, and Peptidase M24B, X-Pro dipeptidase/aminopeptidase P, conserved site: CUO66068.1, pepQ_1, dapE_1, CUO66146.1, CUO66224.1
rRNA-binding: rpsL, rpsG, rplD, rplB, rpsS, rpsC, rplP, rpsQ, rplN, rplE, rpsH, rpsE, infA, rpsD, CUO70969.1
rRNA-binding: rplD, rplB, rpsC, rplP, rplN, rplE, rpsH, infA
Phenylalanine, tyrosine and tryptophan biosynthesis, and Histidine biosynthesis: hisZ, hisG, hisD, hisB, hisA, hisE, aroB, aroQ, aroK_1, aroE_1, CUN65999.1, nrdR, suhB_1, aroC, cobD_1, hisK, pheA, aroE_2, aroA1, tyrC, aroF_1, hisH1, hisF, aroF_2, trpA_1, trpB_1, trpF, trpC, trpD, pabA, trpE, trpB_2, ycdX_1, aroK_2, aspC_1, hisC, CUP03790.1, CUP26610.1, trpA_2
Aromatic amino acid family biosynthetic process, and Novobiocin biosynthesis: aroB, aroQ, aroK_1, aroE_1, CUN65999.1, nrdR, aroC, pheA, aroE_2, aroA1, tyrC, aroF_1, aroF_2, trpA_1, trpB_1, trpF, trpC, trpD, pabA, trpE, trpB_2, aroK_2, aspC_1, hisC, CUP26610.1, trpA_2
Aromatic amino acid family biosynthetic process, and Novobiocin biosynthesis: aroB, aroC, pheA, aroE_2, aroA1, tyrC, aroF_1, aroF_2, trpA_1, trpB_1, trpF, trpC, trpD, pabA, trpE, trpB_2, aroK_2, aspC_1, hisC, CUP26610.1, trpA_2
Chorismate metabolic process: aroB, aroC, pheA, aroE_2, aroA1, tyrC, aroF_1, aroF_2, aroK_2, CUP26610.1
Chorismate biosynthetic process: aroB, aroC, aroE_2, aroA1, aroK_2
Tryptophan biosynthesis, and Peptidase C26: trpF, trpC, trpD, pabA, trpE
Chorismate biosynthetic process, and HAD-superfamily hydrolase,subfamily IIIA: aroQ, aroK_1, aroE_1, CUN65999.1, nrdR
Histidine biosynthesis: hisZ, hisG, hisD, hisB, hisA, hisE, cobD_1, hisK, hisH1, hisF
Histidine biosynthesis: hisD, hisB, hisA, hisH1, hisF
Ribonucleoside monophosphate biosynthetic process, and Nucleobase transport: uraA, carB_1, CUN51557.1, fhs, purH, pyrB, pyrI, xanQ_1, CUN72185.1, CUN72210.1, purA_1, guaB_1, guaA_1, purD, purN, purM, purE_1, pyrE, pyrD_1, pyrK_1, pyrF, purA_2, purB, purF_1, purC, purL, CUO44264.1, purF_2, pyrP, folD, fchA, CUO80604.1, CUO83660.1, CUO88497.1, CUO92868.1, pyrDB, pyrD_2, guaB_2, carA, carB_2, xpt, CUP11914.1, xanQ_2, pyrC, guaA_2
Purine biosynthesis, and Purine nucleoside monophosphate biosynthetic process: CUN51557.1, fhs, purH, CUN72185.1, CUN72210.1, purA_1, guaB_1, guaA_1, purD, purN, purM, purE_1, purA_2, purB, purF_1, purC, purL, CUO44264.1, purF_2, folD, fchA, guaB_2, xpt, guaA_2
Purine biosynthesis, and Purine nucleoside monophosphate biosynthetic process: purH, purA_1, guaB_1, guaA_1, purD, purN, purM, purE_1, purA_2, purB, purF_1, purC, purL, CUO44264.1, purF_2, guaB_2, xpt, guaA_2
De novo IMP biosynthetic process: purH, purD, purN, purM, purE_1, purF_1, purC, purL, CUO44264.1, purF_2
De novo IMP biosynthetic process: purD, purM, purE_1, purF_1, purC
GMP biosynthetic process: guaB_1, guaA_1, guaB_2, xpt, guaA_2
De novo UMP biosynthetic process, and Allantoinase activity: carB_1, pyrB, pyrI, pyrE, pyrD_1, pyrK_1, pyrF, CUO80604.1, CUO83660.1, CUO92868.1, pyrDB, pyrD_2, carA, carB_2, CUP11914.1, pyrC
